N(7)-methylguanine-tRNA biosynthesis in Rhizocola hellebori

Class: tRNA modification. Proteins placed by automatic annotation (unreviewed entries).

Member: tRNA (guanine(46)-N(7))-methyltransferase (EC 2.1.1.33). Genes: trmB (Rhe02_44630, A0A8J3QB89)
  guanosine(46) in tRNA + S-adenosyl-L-methionine = N(7)-methylguanosine(46) in tRNA + S-adenosyl-L-homocysteine [RHEA:42708]
